# Lipid metabolism > lipid degradation > sphingolipid degradation > ceramidase activities

Organism: Oryza sativa ssp. indica
Source: MapMan bin assignment (PLAZA 5.0)

Lipid metabolism > lipid degradation > sphingolipid degradation > ceramidase activities > neutral ceramidase (NCER) (1):
OsR498G0101573400.01

Lipid metabolism > lipid degradation > sphingolipid degradation > ceramidase activities > alkaline ceramidase (ACER) (1):
OsR498G0306869600.01

Lipid metabolism > lipid degradation > sphingolipid degradation > ceramidase activities > alkaline ceramidase (TOD1) (1):
OsR498G0100391800.01

Identifier: 5.7.5.2
Parent bin: Lipid metabolism > lipid degradation > sphingolipid degradation
Child terms with annotated genes: Lipid metabolism > lipid degradation > sphingolipid degradation > ceramidase activities > neutral ceramidase (NCER) (1); Lipid metabolism > lipid degradation > sphingolipid degradation > ceramidase activities > alkaline ceramidase (ACER) (1); Lipid metabolism > lipid degradation > sphingolipid degradation > ceramidase activities > alkaline ceramidase (TOD1) (1)
